A KEGG organism pathway
Organism: Candidatus Hepatoplasma scabrum (Prokaryotes > Bacteria > Mycoplasmatota > Hepatoplasma)
Derived from the reference map by orthology, which does not show that the pathway is active here.

[Reactions]
  Enzyme N6-(dihydrolipoyl)lysine <=> Enzyme N6-(lipoyl)lysine. Enzyme N6-(dihydrolipoyl)lysine + NAD+ <=> Enzyme N6-(lipoyl)lysine + NADH + H+ (R07618, EC 1.8.1.4). Catalysed by dihydrolipoyl dehydrogenase: acoL (HPPSJP_3260).
  [Dihydrolipoyllysine-residue acetyltransferase] S-acetyldihydrolipoyllysine <=> Acetyl-CoA + Enzyme N6-(dihydrolipoyl)lysine. Acetyl-CoA + Enzyme N6-(dihydrolipoyl)lysine <=> CoA + [Dihydrolipoyllysine-residue acetyltransferase] S-acetyldihydrolipoyllysine (R02569, EC 2.3.1.12). Catalysed by pyruvate dehydrogenase E2 component (dihydrolipoyllysine-residue acetyltransferase): acoC (HPPSJP_3270).

The pathway described above: Citrate cycle (TCA cycle) - Candidatus Hepatoplasma scabrum
KEGG pathway hsg00020
Class: Metabolism > Carbohydrate metabolism
